# Solute transport > carrier-mediated transport > APC superfamily > NCS-2 family > purine transporter (AZG)

Organism: Oryza sativa Japonica Group
Source: MapMan bin assignment (MapMan store resource 541)

Genes assigned to this bin (3):
- LOC4338446 (adenine/guanine permease AZG1)
- LOC4350385 (adenine/guanine permease AZG2)
- LOC_Os05g33450

Identifier: 24.2.3.3.1
Parent bin: Solute transport > carrier-mediated transport > APC superfamily > NCS-2 family
